Organism: Arabidopsis lyrata

Inferred computationally, by protein orthology, from the curated rice pathway; names of forms and residue numbers follow that pathway's proteins.

Steps (the source gives no order):

Step 1: dihydrokaempferol + NADPH + H+ + O2 -> dihydroquercetin + NADP+ + H2O
Equation: dihydrokaempferol + NADPH + H+ + O2 → dihydroquercetin + NADP+ + H2O
Compartment: cytosol
Catalyst: LOC9309404, flavonoid 3'-monooxygenase activity (EC 1.14.14.82)
Where:
  dihydroquercetin = (+)-taxifolin

Step 2: eriodictyol+O2+alpha-ketoglutarate->dihydroquercetin+CO2+succinate
Equation: eriodictyol + O2 + 2OG → dihydroquercetin + CO2 + SUCCA
Compartment: cytosol
Catalyst: LOC9313862, flavanone 3-dioxygenase activity (EC 1.14.11.9)
Where:
  2OG = 2-oxoglutarate(2-)
  SUCCA = succinate(2-)

Genes (2): LOC9309404, LOC9313862

Pathway: Leucopelargonidin and leucocyanidin biosynthesis
Plant Reactome R-ALY-1119415

Part of: Secondary metabolism